A KEGG organism pathway
Organism: Bacillus xiamenensis (Prokaryotes > Bacteria > Bacilli > Bacillus)
Projected from a reference pathway through KEGG orthologs, so not all of it need apply to this organism.

[Reactions]
  3-Oxopropanoate => Acetyl-CoA. 3-Oxopropanoate + CoA + NAD+ <=> Acetyl-CoA + CO2 + NADH + H+ (R00705, EC 1.2.1.18, 1.2.1.27). Catalysed by malonate-semialdehyde dehydrogenase (acetylating) / methylmalonate-semialdehyde dehydrogenase: BK049_18065.
  3-Oxopropanoate => Acetyl-CoA. 3-Oxopropanoate + CoA + NADP+ <=> Acetyl-CoA + CO2 + NADPH + H+ (R00706, EC 1.2.1.18). Catalysed by malonate-semialdehyde dehydrogenase (acetylating) / methylmalonate-semialdehyde dehydrogenase: BK049_18065.
  Propanoyl-CoA => (S)-Methylmalonyl-CoA. ATP + Propanoyl-CoA + HCO3- <=> ADP + Orthophosphate + (S)-Methylmalonyl-CoA (R01859, EC 6.4.1.3). Catalysed by propionyl-CoA carboxylase beta subunit: BK049_16265.
  (S)-Methylmalonyl-CoA <=> (R)-Methylmalonyl-CoA. (R)-Methylmalonyl-CoA <=> (S)-Methylmalonyl-CoA (R02765, EC 5.1.99.1). Catalysed by methylmalonyl-CoA/ethylmalonyl-CoA epimerase: BK049_16260.
  Oxaloacetate + Propanoyl-CoA <=> 2-Methylcitrate. 2-Methylcitrate + CoA <=> Propanoyl-CoA + Oxaloacetate + H2O (R00931, EC 2.3.3.5). Catalysed by 2-methylcitrate synthase: BK049_14240.
  2-Methylcitrate => (Z)-But-2-ene-1,2,3-tricarboxylate. 2-Methylcitrate <=> (Z)-But-2-ene-1,2,3-tricarboxylate + H2O (R04424, EC 4.2.1.79). Catalysed by 2-methylcitrate dehydratase: BK049_17690.
  (Z)-But-2-ene-1,2,3-tricarboxylate <=> (2S,3R)-3-Hydroxybutane-1,2,3-tricarboxylate. (2S,3R)-3-Hydroxybutane-1,2,3-tricarboxylate <=> (Z)-But-2-ene-1,2,3-tricarboxylate + H2O (R04425, EC 4.2.1.99). Catalysed by aconitate hydratase A / 2-methylisocitrate dehydratase: BK049_18140.
  (2S,3R)-3-Hydroxybutane-1,2,3-tricarboxylate <=> Succinate. (2S,3R)-3-Hydroxybutane-1,2,3-tricarboxylate <=> Pyruvate + Succinate (R00409, EC 4.1.3.30). Catalysed by methylisocitrate lyase: BK049_17695.
  Propanoyl-CoA <=> Propionyladenylate. Propionyladenylate + CoA <=> AMP + Propanoyl-CoA (R00926, EC 6.2.1.1). Catalysed by acetyl-CoA synthetase: BK049_13940, BK049_14020, BK049_17970.
  Propionyladenylate <=> Propanoate. ATP + Propanoate <=> Diphosphate + Propionyladenylate (R01354, EC 6.2.1.1). Catalysed by acetyl-CoA synthetase: BK049_13940, BK049_14020, BK049_17970.
  Propanoyl phosphate <=> Propanoyl-CoA. Propanoyl-CoA + Orthophosphate <=> Propanoyl phosphate + CoA (R00921, EC 2.3.1.8). Catalysed by phosphate acetyltransferase: BK049_09810.
  Thiamin diphosphate + 2-Oxobutanoate => 2-(alpha-Hydroxypropyl)thiamine diphosphate. 2-Oxobutanoate + Thiamin diphosphate <=> 2-(alpha-Hydroxypropyl)thiamine diphosphate + CO2 (R10996, EC 1.2.4.4). Catalysed by 2-oxoisovalerate dehydrogenase E1 component subunit alpha: BK049_16205; 2-oxoisovalerate dehydrogenase E1 component subunit beta: BK049_16210.
  2-(alpha-Hydroxypropyl)thiamine diphosphate + Enzyme N6-(lipoyl)lysine <=> Enzyme N6-(S-propyldihydrolipoyl)lysine + Thiamin diphosphate (R10997, EC 1.2.4.4). Catalysed by 2-oxoisovalerate dehydrogenase E1 component subunit alpha: BK049_16205; 2-oxoisovalerate dehydrogenase E1 component subunit beta: BK049_16210.
  Enzyme N6-(S-propyldihydrolipoyl)lysine => Enzyme N6-(dihydrolipoyl)lysine + Propanoyl-CoA. Propanoyl-CoA + Enzyme N6-(dihydrolipoyl)lysine <=> CoA + Enzyme N6-(S-propyldihydrolipoyl)lysine (R10998, EC 2.3.1.168). Catalysed by 2-oxoisovalerate dehydrogenase E2 component (dihydrolipoyl transacylase): BK049_16215.
  Enzyme N6-(dihydrolipoyl)lysine => Enzyme N6-(lipoyl)lysine. Enzyme N6-(dihydrolipoyl)lysine + NAD+ <=> Enzyme N6-(lipoyl)lysine + NADH + H+ (R07618, EC 1.8.1.4). Catalysed by dihydrolipoyl dehydrogenase: BK049_01275, BK049_02125, BK049_05585, BK049_16200.
  Propanoate <=> Propanoyl phosphate. ATP + Propanoate <=> ADP + Propanoyl phosphate (R01353, EC 2.7.2.1). Catalysed by acetate kinase: BK049_14130.
  beta-Alanine <=> 3-Oxopropanoate. beta-Alanine + 2-Oxoglutarate <=> 3-Oxopropanoate + L-Glutamate (R00908, EC 2.6.1.19). Catalysed by 4-aminobutyrate aminotransferase / (S)-3-amino-2-methylpropionate transaminase / 5-aminovalerate transaminase: BK049_06040.
  Acetyl-CoA => Malonyl-CoA. ATP + Acetyl-CoA + HCO3- <=> ADP + Orthophosphate + Malonyl-CoA (R00742, EC 6.4.1.2). Catalysed by acetyl-CoA carboxylase, biotin carboxylase subunit: BK049_16095, BK049_17945; acetyl-CoA carboxylase carboxyl transferase subunit alpha: BK049_14210; acetyl-CoA carboxylase carboxyl transferase subunit beta: BK049_14205; acetyl-CoA carboxylase biotin carboxyl carrier protein: BK049_16090, BK049_17950.
  (S)-Methylmalonate semialdehyde => Propanoyl-CoA. (S)-Methylmalonate semialdehyde + CoA + NAD+ <=> Propanoyl-CoA + CO2 + NADH + H+ (R00935, EC 1.2.1.27). Catalysed by malonate-semialdehyde dehydrogenase (acetylating) / methylmalonate-semialdehyde dehydrogenase: BK049_18065.
  Succinate <=> Succinyl-CoA. ATP + Succinate + CoA <=> ADP + Orthophosphate + Succinyl-CoA (R00405, EC 6.2.1.5). Catalysed by succinyl-CoA synthetase alpha subunit: BK049_00535; succinyl-CoA synthetase beta subunit: BK049_00540.
  2-Hydroxybutanoic acid <=> 2-Oxobutanoate. 2-Hydroxybutanoic acid + NAD+ <=> 2-Oxobutanoate + NADH + H+ (R01000, EC 1.1.1.27). Catalysed by L-lactate dehydrogenase: BK049_06545.
  Glycerone phosphate => Methylglyoxal. Glycerone phosphate <=> Methylglyoxal + Orthophosphate (R01016, EC 4.2.3.3). Catalysed by methylglyoxal synthase: BK049_17035.
  (S)-Lactaldehyde <=> Methylglyoxal. (S)-Lactaldehyde + NADP+ <=> Methylglyoxal + NADPH + H+ (R02260, EC 1.1.1.283). Catalysed by methylglyoxal/glyoxal reductase: BK049_06945, BK049_12030.

This pathway is Propanoate metabolism - Bacillus xiamenensis.
KEGG pathway bxi00640
Class: Metabolism > Carbohydrate metabolism

[Modules complete in this genome]
  Methylcitrate cycle (M00982)
